# Purine metabolism - Rothia aeria
KEGG pathway raj00230
Organism: Rothia aeria (Prokaryotes > Bacteria > Actinomycetota > Rothia)
The steps and any description are KEGG's general ones. This genome's genes are matched to them by orthology.
Class: Metabolism > Nucleotide metabolism

De novo purine biosynthesis, PRPP + glutamine => IMP (module M00048, complete in this genome)
1) 5-Phospho-alpha-D-ribose 1-diphosphate + L-Glutamine => 5-Phosphoribosylamine. 5-Phosphoribosylamine + Diphosphate + L-Glutamate <=> L-Glutamine + 5-Phospho-alpha-D-ribose 1-diphosphate + H2O (R01072, EC 2.4.2.14). Catalysed by amidophosphoribosyltransferase: RA11412_0077, RA11412_0078.
2) 5-Phosphoribosylamine => 5'-Phosphoribosylglycinamide. ATP + 5-Phosphoribosylamine + Glycine <=> ADP + Orthophosphate + 5'-Phosphoribosylglycinamide (R04144, EC 6.3.4.13). Catalysed by phosphoribosylamine---glycine ligase: RA11412_0071.
3) 5'-Phosphoribosylglycinamide => 5'-Phosphoribosyl-N-formylglycinamide. 10-Formyltetrahydrofolate + 5'-Phosphoribosylglycinamide <=> Tetrahydrofolate + 5'-Phosphoribosyl-N-formylglycinamide (R04325, EC 2.1.2.2). Catalysed by phosphoribosylglycinamide formyltransferase 1: RA11412_1011.
4) 5'-Phosphoribosyl-N-formylglycinamide => 2-(Formamido)-N1-(5'-phosphoribosyl)acetamidine. ATP + 5'-Phosphoribosyl-N-formylglycinamide + L-Glutamine + H2O <=> ADP + Orthophosphate + 2-(Formamido)-N1-(5'-phosphoribosyl)acetamidine + L-Glutamate (R04463, EC 6.3.5.3). Catalysed by phosphoribosylformylglycinamidine synthase subunit PurS: RA11412_0849; phosphoribosylformylglycinamidine synthase subunit PurQ / glutaminase: RA11412_0848; phosphoribosylformylglycinamidine synthase subunit PurL: RA11412_0846, RA11412_0847.
5) 2-(Formamido)-N1-(5'-phosphoribosyl)acetamidine => Aminoimidazole ribotide. ATP + 2-(Formamido)-N1-(5'-phosphoribosyl)acetamidine <=> ADP + Orthophosphate + Aminoimidazole ribotide (R04208, EC 6.3.3.1). Catalysed by phosphoribosylformylglycinamidine cyclo-ligase: RA11412_0079.
6) Aminoimidazole ribotide => 5-Carboxyamino-1-(5-phospho-D-ribosyl)imidazole. ATP + Aminoimidazole ribotide + HCO3- <=> ADP + Orthophosphate + 5-Carboxyamino-1-(5-phospho-D-ribosyl)imidazole (R07404, EC 6.3.4.18). Catalysed by 5-(carboxyamino)imidazole ribonucleotide synthase: RA11412_1073.
7) 5-Carboxyamino-1-(5-phospho-D-ribosyl)imidazole <=> 1-(5-Phospho-D-ribosyl)-5-amino-4-imidazolecarboxylate (R07405, EC 5.4.99.18). Catalysed by 5-(carboxyamino)imidazole ribonucleotide mutase: RA11412_1071.
8) 1-(5-Phospho-D-ribosyl)-5-amino-4-imidazolecarboxylate <=> 1-(5'-Phosphoribosyl)-5-amino-4-(N-succinocarboxamide)-imidazole. ATP + 1-(5-Phospho-D-ribosyl)-5-amino-4-imidazolecarboxylate + L-Aspartate <=> ADP + Orthophosphate + 1-(5'-Phosphoribosyl)-5-amino-4-(N-succinocarboxamide)-imidazole (R04591, EC 6.3.2.6). Catalysed by phosphoribosylaminoimidazole-succinocarboxamide synthase: RA11412_0069.
9) 1-(5'-Phosphoribosyl)-5-amino-4-(N-succinocarboxamide)-imidazole <=> 1-(5'-Phosphoribosyl)-5-amino-4-imidazolecarboxamide. 1-(5'-Phosphoribosyl)-5-amino-4-(N-succinocarboxamide)-imidazole <=> Fumarate + 1-(5'-Phosphoribosyl)-5-amino-4-imidazolecarboxamide (R04559, EC 4.3.2.2). Catalysed by adenylosuccinate lyase: RA11412_0205.
10) 1-(5'-Phosphoribosyl)-5-amino-4-imidazolecarboxamide => 1-(5'-Phosphoribosyl)-5-formamido-4-imidazolecarboxamide. 10-Formyltetrahydrofolate + 1-(5'-Phosphoribosyl)-5-amino-4-imidazolecarboxamide <=> Tetrahydrofolate + 1-(5'-Phosphoribosyl)-5-formamido-4-imidazolecarboxamide (R04560, EC 2.1.2.3). Catalysed by phosphoribosylaminoimidazolecarboxamide formyltransferase / IMP cyclohydrolase: RA11412_1012.
11) 1-(5'-Phosphoribosyl)-5-formamido-4-imidazolecarboxamide <=> IMP. IMP + H2O <=> 1-(5'-Phosphoribosyl)-5-formamido-4-imidazolecarboxamide (R01127, EC 3.5.4.10). Catalysed by phosphoribosylaminoimidazolecarboxamide formyltransferase / IMP cyclohydrolase: RA11412_1012.

Guanine ribonucleotide biosynthesis, IMP => GDP,GTP (module M00050, complete in this genome)
1) IMP => Xanthosine 5'-phosphate. IMP + NAD+ + H2O <=> Xanthosine 5'-phosphate + NADH + H+ (R01130, EC 1.1.1.205). Catalysed by IMP dehydrogenase: RA11412_2503, RA11412_2504.
2) Xanthosine 5'-phosphate => GMP. ATP + Xanthosine 5'-phosphate + Ammonia <=> AMP + Diphosphate + GMP (R01230, EC 6.3.5.2). Catalysed by GMP synthase (glutamine-hydrolysing): RA11412_2497. Alternatively: ATP + Xanthosine 5'-phosphate + L-Glutamine + H2O <=> AMP + Diphosphate + GMP + L-Glutamate (R01231, EC 6.3.5.2). Catalysed by GMP synthase (glutamine-hydrolysing): RA11412_2497.
3) GMP <=> GDP. ATP + GMP <=> ADP + GDP (R00332, EC 2.7.4.8). Catalysed by guanylate kinase: RA11412_1873.
4) GDP <=> GTP. ATP + GDP <=> ADP + GTP (R00330, EC 2.7.4.6). Catalysed by nucleoside-diphosphate kinase: RA11412_2007.

Adenine ribonucleotide biosynthesis, IMP => ADP,ATP (module M00049, complete in this genome)
1) IMP => N6-(1,2-Dicarboxyethyl)-AMP. GTP + IMP + L-Aspartate <=> GDP + Orthophosphate + N6-(1,2-Dicarboxyethyl)-AMP (R01135, EC 6.3.4.4). Catalysed by adenylosuccinate synthase: RA11412_0259.
2) N6-(1,2-Dicarboxyethyl)-AMP => AMP. N6-(1,2-Dicarboxyethyl)-AMP <=> Fumarate + AMP (R01083, EC 4.3.2.2). Catalysed by adenylosuccinate lyase: RA11412_0205.
3) AMP <=> ADP. ATP + AMP <=> 2 ADP (R00127, EC 2.7.4.3). Catalysed by adenylate kinase: RA11412_2547.
4) ADP <=> ATP. ATP + NDP <=> ADP + Nucleoside triphosphate (R00331, EC 2.7.4.6). Catalysed by nucleoside-diphosphate kinase: RA11412_2007.

Deoxyribonucleotide biosynthesis, ADP/GDP/CDP/UDP => dATP/dGTP/dCTP/dUTP (module M00053, complete in this genome)
1) ADP => dADP. dADP + Thioredoxin disulfide + H2O <=> Thioredoxin + ADP (R02017, EC 1.17.4.1). Catalysed by ribonucleoside-diphosphate reductase alpha chain: RA11412_1980, RA11412_1981; ribonucleoside-diphosphate reductase beta chain: RA11412_1978.
2) dADP <=> dATP. ATP + dADP <=> ADP + dATP (R01137, EC 2.7.4.6). Catalysed by nucleoside-diphosphate kinase: RA11412_2007.
3) New starting compound: GDP => dGDP. dGDP + Thioredoxin disulfide + H2O <=> GDP + Thioredoxin (R02019, EC 1.17.4.1). Catalysed by ribonucleoside-diphosphate reductase alpha chain: RA11412_1980, RA11412_1981; ribonucleoside-diphosphate reductase beta chain: RA11412_1978.
4) dGDP <=> dGTP. ATP + dGDP <=> ADP + dGTP (R01857, EC 2.7.4.6). Catalysed by nucleoside-diphosphate kinase: RA11412_2007.
5) New starting compound: CDP => dCDP. dCDP + Thioredoxin disulfide + H2O <=> Thioredoxin + CDP (R02024, EC 1.17.4.1). Catalysed by ribonucleoside-diphosphate reductase alpha chain: RA11412_1980, RA11412_1981; ribonucleoside-diphosphate reductase beta chain: RA11412_1978.
6) dCDP => dCTP. ATP + dCDP <=> ADP + dCTP (R02326, EC 2.7.4.6). Catalysed by nucleoside-diphosphate kinase: RA11412_2007.
7) New starting compound: UDP => dUDP. dUDP + Thioredoxin disulfide + H2O <=> Thioredoxin + UDP (R02018, EC 1.17.4.1). Catalysed by ribonucleoside-diphosphate reductase alpha chain: RA11412_1980, RA11412_1981; ribonucleoside-diphosphate reductase beta chain: RA11412_1978.
8) dUDP => dUTP. ATP + dUDP <=> ADP + dUTP (R02331, EC 2.7.4.6). Catalysed by nucleoside-diphosphate kinase: RA11412_2007.

Further reactions
- Adenosine => Inosine. Adenosine + H2O <=> Inosine + Ammonia (R01560, EC 3.5.4.4). Catalysed by purine-nucleoside/S-methyl-5'-thioadenosine phosphorylase / adenosine deaminase: RA11412_1408.
- Inosine <=> Hypoxanthine. Inosine + Orthophosphate <=> Hypoxanthine + alpha-D-Ribose 1-phosphate (R01863, EC 2.4.2.1). Catalysed by purine-nucleoside/S-methyl-5'-thioadenosine phosphorylase / adenosine deaminase: RA11412_1408.
- Guanosine <=> Guanine. Guanosine + Orthophosphate <=> Guanine + alpha-D-Ribose 1-phosphate (R02147, EC 2.4.2.1). Catalysed by purine-nucleoside/S-methyl-5'-thioadenosine phosphorylase / adenosine deaminase: RA11412_1408.
- D-Ribose 5-phosphate => 5-Phospho-alpha-D-ribose 1-diphosphate. ATP + D-Ribose 5-phosphate <=> AMP + 5-Phospho-alpha-D-ribose 1-diphosphate (R01049, EC 2.7.6.1). Catalysed by ribose-phosphate pyrophosphokinase: RA11412_1101.
- 1-(5'-Phosphoribosyl)-5-amino-4-imidazolecarboxamide <=> 5-Amino-4-imidazolecarboxyamide. 1-(5'-Phosphoribosyl)-5-amino-4-imidazolecarboxamide + Diphosphate <=> 5-Amino-4-imidazolecarboxyamide + 5-Phospho-alpha-D-ribose 1-diphosphate (R04378, EC 2.4.2.7). Catalysed by adenine phosphoribosyltransferase: RA11412_1320.
- Hypoxanthine => IMP. IMP + Diphosphate <=> Hypoxanthine + 5-Phospho-alpha-D-ribose 1-diphosphate (R01132, EC 2.4.2.8). Catalysed by hypoxanthine phosphoribosyltransferase: RA11412_0699.
- dAMP <=> dADP. ATP + dAMP <=> ADP + dADP (R01547, EC 2.7.4.3). Catalysed by adenylate kinase: RA11412_2547.
- AMP <=> Adenine. AMP + Diphosphate <=> Adenine + 5-Phospho-alpha-D-ribose 1-diphosphate (R00190, EC 2.4.2.7). Catalysed by adenine phosphoribosyltransferase: RA11412_1320.
- Adenosine <=> Adenine. Adenosine + Orthophosphate <=> Adenine + alpha-D-Ribose 1-phosphate (R01561, EC 2.4.2.1). Catalysed by purine-nucleoside/S-methyl-5'-thioadenosine phosphorylase / adenosine deaminase: RA11412_1408.
- Xanthine => Xanthosine 5'-phosphate. Xanthosine 5'-phosphate + Diphosphate <=> Xanthine + 5-Phospho-alpha-D-ribose 1-diphosphate (R02142, EC 2.4.2.8). Catalysed by hypoxanthine phosphoribosyltransferase: RA11412_0699.
- ADP => P1,P4-Bis(5'-adenosyl)tetraphosphate. ADP + ATP <=> Orthophosphate + P1,P4-Bis(5'-adenosyl)tetraphosphate (R00126, EC 2.7.7.53). Catalysed by ATP adenylyltransferase: RA11412_1923.
- ATP => 3',5'-Cyclic AMP. ATP <=> 3',5'-Cyclic AMP + Diphosphate (R00089, EC 4.6.1.1). Catalysed by adenylate cyclase: RA11412_1177.
- Guanine => GMP. GMP + Diphosphate <=> Guanine + 5-Phospho-alpha-D-ribose 1-diphosphate (R01229, EC 2.4.2.8). Catalysed by hypoxanthine phosphoribosyltransferase: RA11412_0699.
- dGTP => dGMP. dGTP + H2O <=> dGMP + Diphosphate (R01855, EC 3.6.1.-). Catalysed by XTP/dITP diphosphohydrolase: RA11412_1510.
- dGMP <=> dGDP. ATP + dGMP <=> ADP + dGDP (R02090, EC 2.7.4.8). Catalysed by guanylate kinase: RA11412_1873.
- N6-Succino-2-amino-2'-deoxyadenylate => dZMP. N6-Succino-2-amino-2'-deoxyadenylate <=> dZMP + Fumarate (R12851, EC 4.3.2.2). Catalysed by adenylosuccinate lyase: RA11412_0205.
- dZMP => dZDP. dZMP + ATP <=> dZDP + ADP (R12852, EC 2.7.4.8). Catalysed by guanylate kinase: RA11412_1873.
- dZDP => dZTP. dZDP + ATP <=> dZTP + ADP (R12853, EC 2.7.4.6). Catalysed by nucleoside-diphosphate kinase: RA11412_2007.
- dGTP => Deoxyguanosine. dGTP + H2O <=> Deoxyguanosine + Triphosphate (R01856, EC 3.1.5.1). Catalysed by dGTPase: RA11412_1207.
- GTP => Guanosine 3'-diphosphate 5'-triphosphate. ATP + GTP <=> AMP + Guanosine 3'-diphosphate 5'-triphosphate (R00429, EC 2.7.6.5). Catalysed by GTP diphosphokinase / guanosine-3',5'-bis(diphosphate) 3'-diphosphatase: RA11412_1905.
- Guanosine 3'-diphosphate 5'-triphosphate <=> Guanosine 3',5'-bis(diphosphate). Guanosine 3'-diphosphate 5'-triphosphate + H2O <=> Guanosine 3',5'-bis(diphosphate) + Orthophosphate (R03409, EC 3.6.1.11, 3.6.1.40). Catalysed by exopolyphosphatase / guanosine-5'-triphosphate,3'-diphosphate pyrophosphatase: RA11412_0936, RA11412_1039.
- Guanosine 3',5'-bis(diphosphate) <=> GDP. Guanosine 3',5'-bis(diphosphate) + H2O <=> GDP + Diphosphate (R00336, EC 3.1.7.2). Catalysed by GTP diphosphokinase / guanosine-3',5'-bis(diphosphate) 3'-diphosphatase: RA11412_1905.
- GTP => 3',5'-Cyclic GMP. GTP <=> 3',5'-Cyclic GMP + Diphosphate (R00434, EC 4.6.1.1). Catalysed by adenylate cyclase: RA11412_1177.
- IDP <=> ITP. ATP + IDP <=> ADP + ITP (R00722, EC 2.7.4.6). Catalysed by nucleoside-diphosphate kinase: RA11412_2007.
- ITP => IMP. ITP + H2O <=> IMP + Diphosphate (R00720, EC 3.6.1.66). Catalysed by XTP/dITP diphosphohydrolase: RA11412_1510.
- XTP => Xanthosine 5'-phosphate. XTP + H2O <=> Xanthosine 5'-phosphate + Diphosphate (R02720, EC 3.6.1.66). Catalysed by XTP/dITP diphosphohydrolase: RA11412_1510.
- dIDP <=> dITP. ATP + dIDP <=> ADP + dITP (R03530, EC 2.7.4.6). Catalysed by nucleoside-diphosphate kinase: RA11412_2007.
- dITP => 2'-Deoxyinosine 5'-phosphate. dITP + H2O <=> 2'-Deoxyinosine 5'-phosphate + Diphosphate (R03531, EC 3.6.1.66). Catalysed by XTP/dITP diphosphohydrolase: RA11412_1510.
- Adenylyl sulfate => P1,P4-Bis(5'-adenosyl)tetraphosphate. Adenylyl sulfate + ATP <=> Sulfate + P1,P4-Bis(5'-adenosyl)tetraphosphate (R01618, EC 2.7.7.53). Catalysed by ATP adenylyltransferase: RA11412_1923.

Modules complete in this genome
- De novo purine biosynthesis, PRPP + glutamine => IMP (M00048)
- Adenine ribonucleotide biosynthesis, IMP => ADP,ATP (M00049)
- Guanine ribonucleotide biosynthesis, IMP => GDP,GTP (M00050)
- Deoxyribonucleotide biosynthesis, ADP/GDP/CDP/UDP => dATP/dGTP/dCTP/dUTP (M00053)
- PRPP biosynthesis, ribose-5P => PRPP (M00005)
